L-histidine biosynthesis in Ktedonospora formicarum

Class: Amino-acid biosynthesis. Proteins placed by automatic annotation (unreviewed entries).

Sub-pathway: L-histidine from 5-phospho-alpha-D-ribose 1-diphosphate
Step 1 of 9: ATP phosphoribosyltransferase (EC 2.4.2.17). Genes: hisG (KSX_10320, A0A8J3HSI0)
  1-(5-phospho-beta-D-ribosyl)-ATP + diphosphate = 5-phospho-alpha-D-ribose 1-diphosphate + ATP [RHEA:18473]
Step 3 of 9: phosphoribosyl-AMP cyclohydrolase (EC 3.5.4.19); phosphoribosyl-ATP diphosphatase (EC 3.6.1.31). Genes: hisI (KSX_07100, A0A8J3HXP9)
  1-(5-phospho-beta-D-ribosyl)-5'-AMP + H2O = 1-(5-phospho-beta-D-ribosyl)-5-[(5-phospho-beta-D-ribosylamino)methylideneamino]imidazole-4-carboxamide [RHEA:20049]
  1-(5-phospho-beta-D-ribosyl)-ATP + H2O = 1-(5-phospho-beta-D-ribosyl)-5'-AMP + diphosphate + H(+) [RHEA:22828]
Step 4 of 9: 1-(5-phosphoribosyl)-5-[(5-phosphoribosylamino)methylideneamino]imidazole-4-carboxamide isomerase (EC 5.3.1.16). Genes: hisA (KSX_10290, A0A8J3MQK3)
  1-(5-phospho-beta-D-ribosyl)-5-[(5-phospho-beta-D-ribosylamino)methylideneamino]imidazole-4-carboxamide = 5-[(5-phospho-1-deoxy-D-ribulos-1-ylimino)methylamino]-1-(5-phospho-beta-D-ribosyl)imidazole-4-carboxamide [RHEA:15469]
Step 5 of 9: imidazole glycerol-phosphate synthase (EC 4.3.2.10). Genes: hisF (KSX_10280, A0A8J3MPF6)
  5-[(5-phospho-1-deoxy-D-ribulos-1-ylimino)methylamino]-1-(5-phospho-beta-D-ribosyl)imidazole-4-carboxamide + L-glutamine = D-erythro-1-(imidazol-4-yl)glycerol 3-phosphate + 5-amino-1-(5-phospho-beta-D-ribosyl)imidazole-4-carboxamide + L-glutamate + H(+) [RHEA:24793]
Step 5 of 9: imidazole glycerol-phosphate synthase (EC 4.3.2.10); glutaminase (EC 3.5.1.2). Genes: hisH (KSX_10300, A0A8J3MNK8)
  5-[(5-phospho-1-deoxy-D-ribulos-1-ylimino)methylamino]-1-(5-phospho-beta-D-ribosyl)imidazole-4-carboxamide + L-glutamine = D-erythro-1-(imidazol-4-yl)glycerol 3-phosphate + 5-amino-1-(5-phospho-beta-D-ribosyl)imidazole-4-carboxamide + L-glutamate + H(+) [RHEA:24793]
  L-glutamine + H2O = L-glutamate + NH4(+) [RHEA:15889]
Step 7 of 9: histidinol-phosphate transaminase (EC 2.6.1.9). Genes: hisC (KSX_24780, A0A8J3MTF2)
  L-histidinol phosphate + 2-oxoglutarate = 3-(imidazol-4-yl)-2-oxopropyl phosphate + L-glutamate [RHEA:23744]
